1,6-anhydro-N-acetylmuramate degradation in Paraburkholderia acidisoli

Class: Amino-sugar metabolism. Proteins placed by automatic annotation (unreviewed entries).

Member: anhydro-N-acetylmuramic acid kinase (EC 2.7.1.170). Genes: anmK (FAZ98_01985, A0A7Z2GJF5)
  1,6-anhydro-N-acetyl-beta-muramate + ATP + H2O = N-acetyl-D-muramate 6-phosphate + ADP + H(+) [RHEA:24952]
